Lipid metabolism > fatty acid biosynthesis > acetyl-CoA carboxylation > monomeric acetyl-CoA carboxylase
Sorghum bicolor, MapMan bin assignment (PLAZA 5.0)

Identifier: 5.1.3.1
Parent bin: Lipid metabolism > fatty acid biosynthesis > acetyl-CoA carboxylation

Genes assigned to this bin (3):
- LOC8067222 (acetyl-CoA carboxylase 1)
- Sobic.001G262400
- LOC8067789 (acetyl-CoA carboxylase 2)
